Path2Models BMID000000142142: Penicillin and cephalosporin biosynthesis
Organism: Polaribacter sp. MED152
1 reaction and 1 gene.
The model assigns no subsystems; reactions are grouped by the KEGG pathway of their KEGG reaction, so a group may be only a fragment of its pathway. Arrows are two-way because the pipeline did not curate directions.

1. Penicillin amidohydrolase (MNXR56509_i), EC 3.5.1.11
   H2O + penicillin <-> 6-aminopenicillanic acid zwitterion + fatty acid anion  (intracellular)
   Genes: MED152_06515